Pathway: Terpenoid backbone biosynthesis - Fodinisporobacter ferrooxydans
KEGG pathway ffe00900
Organism: Fodinisporobacter ferrooxydans (Prokaryotes > Bacteria > Bacilli > Fodinisporobacter)
The steps and any description are KEGG's general ones. This genome's genes are matched to them by orthology.
Only part of this genome's gene assignments is listed here.
Class: Metabolism > Metabolism of terpenoids and polyketides

Terpenoids, also known as isoprenoids, are a large class of natural products consisting of isoprene (C5) units. There are two biosynthetic pathways, the mevalonate pathway and the non-mevalonate pathway or the MEP/DOXP pathway, for the terpenoid building blocks: isopentenyl diphosphate (IPP) and dimethylallyl diphosphate (DMAPP). The action of prenyltransferases then generates higher-order building blocks: geranyl diphosphate (GPP), farsenyl diphosphate (FPP), and geranylgeranyl diphosphate (GGPP), which are the precursors of monoterpenoids (C10), sesquiterpenoids (C15), and diterpenoids (C20), respectively. Condensation of these building blocks gives rise to the precursors of sterols (C30) and carotenoids (C40). The MEP/DOXP pathway is absent in higher animals and fungi, but in green plants the MEP/DOXP and mevalonate pathways co-exist in separate cellular compartments. The MEP/DOXP pathway, operating in the plastids, is responsible for the formation of essential oil monoterpenes and linalyl acetate, some sesquiterpenes, diterpenes, and carotenoids and phytol. The mevalonate pathway, operating in the cytosol, gives rise to triterpenes, sterols, and most sesquiterpenes.

C5 isoprenoid biosynthesis, non-mevalonate pathway (module M00096, complete in this genome)
Step 1: D-Glyceraldehyde 3-phosphate + Pyruvate <=> 1-Deoxy-D-xylulose 5-phosphate. Pyruvate + D-Glyceraldehyde 3-phosphate <=> 1-Deoxy-D-xylulose 5-phosphate + CO2 (R05636, EC 2.2.1.7). Catalysed by 1-deoxy-D-xylulose-5-phosphate synthase: dxs (LSG31_19895).
Step 2: 1-Deoxy-D-xylulose 5-phosphate => 2-C-Methyl-D-erythritol 4-phosphate. Reaction R05688.
Step 3: 2-C-Methyl-D-erythritol 4-phosphate => 4-(Cytidine 5'-diphospho)-2-C-methyl-D-erythritol. 2-C-Methyl-D-erythritol 4-phosphate + CTP <=> 4-(Cytidine 5'-diphospho)-2-C-methyl-D-erythritol + Diphosphate (R05633, EC 2.7.7.60). Catalysed by 2-C-methyl-D-erythritol 4-phosphate cytidylyltransferase: ispD (LSG31_06420).
Step 4: 4-(Cytidine 5'-diphospho)-2-C-methyl-D-erythritol => 2-Phospho-4-(cytidine 5'-diphospho)-2-C-methyl-D-erythritol. 4-(Cytidine 5'-diphospho)-2-C-methyl-D-erythritol + ATP <=> 2-Phospho-4-(cytidine 5'-diphospho)-2-C-methyl-D-erythritol + ADP (R05634, EC 2.7.1.148). Catalysed by 4-diphosphocytidyl-2-C-methyl-D-erythritol kinase: ispE (LSG31_06085).
Step 5: 2-Phospho-4-(cytidine 5'-diphospho)-2-C-methyl-D-erythritol => 2-C-Methyl-D-erythritol 2,4-cyclodiphosphate. 2-Phospho-4-(cytidine 5'-diphospho)-2-C-methyl-D-erythritol <=> 2-C-Methyl-D-erythritol 2,4-cyclodiphosphate + CMP (R05637, EC 4.6.1.12). Catalysed by 2-C-methyl-D-erythritol 2,4-cyclodiphosphate synthase: ispF (LSG31_06425).
Step 6: 2-C-Methyl-D-erythritol 2,4-cyclodiphosphate => 1-Hydroxy-2-methyl-2-butenyl 4-diphosphate. 2-C-Methyl-D-erythritol 2,4-cyclodiphosphate + 2 Reduced ferredoxin <=> 1-Hydroxy-2-methyl-2-butenyl 4-diphosphate + H2O + 2 Oxidized ferredoxin (R08689, EC 1.17.7.1). Catalysed by (E)-4-hydroxy-3-methylbut-2-enyl-diphosphate synthase: ispG (LSG31_12890). Alternatively: 1-Hydroxy-2-methyl-2-butenyl 4-diphosphate + H2O + Oxidized flavodoxin <=> 2-C-Methyl-D-erythritol 2,4-cyclodiphosphate + Reduced flavodoxin (R10859, EC 1.17.7.3). Catalysed by (E)-4-hydroxy-3-methylbut-2-enyl-diphosphate synthase: ispG.
Step 7: 1-Hydroxy-2-methyl-2-butenyl 4-diphosphate => Isopentenyl diphosphate. Reaction R05884.
Step 8: Isopentenyl diphosphate <=> Dimethylallyl diphosphate (R01123, EC 5.3.3.2). Catalysed by isopentenyl-diphosphate Delta-isomerase: fni (LSG31_17955).

C10-C20 isoprenoid biosynthesis, bacteria (module M00364, complete in this genome)
Step 1: Dimethylallyl diphosphate + Isopentenyl diphosphate => Geranyl diphosphate. Dimethylallyl diphosphate + Isopentenyl diphosphate <=> Diphosphate + Geranyl diphosphate (R01658, EC 2.5.1.1). Catalysed by geranylgeranyl diphosphate synthase, type II: LSG31_19910.
Step 2: Geranyl diphosphate + Isopentenyl diphosphate => trans,trans-Farnesyl diphosphate. Geranyl diphosphate + Isopentenyl diphosphate <=> Diphosphate + trans,trans-Farnesyl diphosphate (R02003, EC 2.5.1.10). Catalysed by geranylgeranyl diphosphate synthase, type II: LSG31_19910.
Step 3: trans,trans-Farnesyl diphosphate + Isopentenyl diphosphate => Geranylgeranyl diphosphate. trans,trans-Farnesyl diphosphate + Isopentenyl diphosphate <=> Diphosphate + Geranylgeranyl diphosphate (R02061, EC 2.5.1.29). Catalysed by geranylgeranyl diphosphate synthase, type II: LSG31_19910.

Further reactions
  Acetyl-CoA <=> Acetoacetyl-CoA. 2 Acetyl-CoA <=> CoA + Acetoacetyl-CoA (R00238, EC 2.3.1.9). Catalysed by acetyl-CoA C-acetyltransferase: LSG31_01610, LSG31_04875.
  trans,trans-Farnesyl diphosphate => di-trans,poly-cis-Undecaprenyl diphosphate. trans,trans-Farnesyl diphosphate + 8 Isopentenyl diphosphate <=> di-trans,poly-cis-Undecaprenyl diphosphate + 8 Diphosphate (R06447, EC 2.5.1.31). Catalysed by undecaprenyl diphosphate synthase: LSG31_15975.

Modules complete in this genome
  C10-C20 isoprenoid biosynthesis, bacteria (M00364)
  C5 isoprenoid biosynthesis, non-mevalonate pathway (M00096)
